Menaquinone biosynthesis in Candidatus Viadribacter manganicus

Class: Quinol/quinone metabolism. Proteins placed by automatic annotation (unreviewed entries).

Sub-pathway: menaquinol from 1,4-dihydroxy-2-naphthoate
Step 2 of 2: demethylmenaquinone methyltransferase (EC 2.1.1.163); 2-methoxy-6-polyprenyl-1,4-benzoquinol methylase (EC 2.1.1.201). Genes: ubiE (ATE48_11005, A0A1B1AIL8)
  a 2-demethylmenaquinol + S-adenosyl-L-methionine = a menaquinol + S-adenosyl-L-homocysteine + H(+) [RHEA:42640]
  a 2-methoxy-6-(all-trans-polyprenyl)benzene-1,4-diol + S-adenosyl-L-methionine = a 5-methoxy-2-methyl-3-(all-trans-polyprenyl)benzene-1,4-diol + S-adenosyl-L-homocysteine + H(+) [RHEA:28286]
